Organism: Eucalyptus grandis
Source: MapMan bin assignment (PLAZA 5.0)

Genes assigned to this bin (1):
- LOC104420505 (DNAJ protein JJJ1 homolog)

MapMan bin: Protein homeostasis > protein quality control > ribosome-associated chaperone activities > co-chaperone (Jjj1)
Identifier: 19.1.2.2
Parent bin: Protein homeostasis > protein quality control > ribosome-associated chaperone activities
